A KEGG organism pathway
Organism: Tenacibaculum todarodis (Prokaryotes > Bacteria > Bacteroidota > Tenacibaculum)
Projected from a reference pathway through KEGG orthologs, so not all of it need apply to this organism.
Only part of this genome's gene assignments is listed here.

## Genes
- ffs (LPB136_02990): signal recognition particle 4.5S RNA [K01983]
- secA (LPB136_01415): preprotein translocase subunit SecA [K03070; EC 7.4.2.8]
- LPB136_00990: signal peptidase I [K03100; EC 3.4.21.89]
- LPB136_09590: lipoprotein signal peptidase [K03101; EC 3.4.23.36]
- LPB136_02055: signal recognition particle protein [K03106; EC 3.6.5.4]
- LPB136_02330: signal recognition particle-docking protein FtsY [K03110]
- LPB136_07160: protein translocase subunit SecDF [K12257]

The pathway described above: Protein export - Tenacibaculum todarodis
KEGG pathway ten03060
Class: Genetic Information Processing > Folding, sorting and degradation
